Tothia fuscella CBS 130266 v1 (Totfu1)
======================================

Carbohydrate-active enzymes of this genome, by CAZy family (JGI protein ids).
Taxonomy ID: 1048955
Lineage: cellular organisms; Eukaryota; Opisthokonta; Fungi; Dikarya; Ascomycota; saccharomyceta; Pezizomycotina; leotiomyceta; dothideomyceta; Dothideomycetes; Pleosporomycetidae; Venturiales; Cylindrosympodiaceae; Tothia
PMID: 32206138
Glycoside Hydrolases (GH) in 224 proteins; GlycosylTransferases (GT) in 101 proteins; Polysaccharide Lyases (PL) in 7 proteins; Carbohydrate Esterases (CE) in 70 proteins; Auxiliary Activitys (AA) in 82 proteins; Carbohydrate-Binding Modules (CBM) in 46 proteins

GH1 (2): 729938; 6388
GH2 (3): 633177; 587196; 669669
GH3 (8): 647572; 583929; 639087; 289581; 599393; 647294; 650593; 351630
GH5 (14): 690708; 693258; 52390; 629381; 554093; 579218; 415022; 719099; 578582; 355751; 600902; 592770; 692831; 660707
GH6 (1): 603085
GH7 (2): 188200; 682232
GH10 (2): 361101; 596687
GH12 (1): 647338
GH13 (3): 700917; 394465; 640121
GH13+GH133 (1): 629002
GH15 (2): 398745; 651407
GH16 (20): 712342; 699133; 630536; 651374; 673350; 565277; 419121; 586147; 678429; 633583; 673761; 695351; 703032; 285652; 588922; 67444; 559470; 657826; 670480; 603045
GH17 (6): 579784; 592024; 647667; 397606; 661606; 67164
GH18 (6): 578802; 726809; 671587; 579508; 716236; 582579
GH20 (1): 225338
GH25 (1): 311398
GH27 (2): 587146; 520951
GH27+CBM13 (1): 681099
GH28 (9): 577808; 692288; 602313; 69613; 584847; 17453; 681441; 630342; 674770
GH29 (1): 697159
GH30 (1): 706673
GH31 (6): 604654; 645731; 607393; 680265; 237403; 691088
GH32 (1): 592159
GH35 (3): 602653; 85445; 670940
GH36 (1): 1805
GH37 (2): 669926; 598614
GH38 (1): 157725
GH43 (9): 728839; 393673; 594645; 578823; 705401; 676663; 650755; 670524; 653092
GH43+CBM35 (2): 582166; 582052
GH45 (2): 610700; 52878
GH47 (12): 655749; 583538; 578109; 734610; 647192; 649597; 582462; 699328; 699409; 598477; 695736; 596340
GH51 (2): 182454; 617955
GH53 (1): 636650
GH55 (6): 728091; 598424; 662166; 627799; 423149; 703680
GH63 (2): 581060; 637755
GH64 (3): 652278; 51902; 668248
GH65+CBMnc (1): 584933
GH72 (5): 679296; 698174; 701053; 639445; 188215
GH72+CBM43 (2): 665008; 38403
GH75 (1): 616689
GH76 (10): 698417; 467923; 671955; 649109; 626131; 654105; 649103; 686875; 670750; 304525
GH78 (1): 689828
GH79 (1): 591840
GH81 (2): 695113; 680854
GH92 (3): 637287; 58974; 661639
GH93 (1): 630206
GH95 (1): 577335
GH105 (1): 137361
GH114 (15): 570817; 643658; 635168; 718629; 577361; 589382; 663608; 645632; 719995; 585716; 579178; 649882; 558083; 700959; 578111
GH115 (1): 725966
GH125 (2): 122964; 607390
GH127 (1): 177689
GH128 (6): 554074; 653981; 556319; 670239; 569429; 600368
GH131 (1): 685015
GH132 (2): 675380; 599498
GH135 (3): 589623; 704769; 463660
GH152 (2): 610731; 673034
GHnc (10): 570666; 596082; 644609; 697253; 731874; 575525; 599062; 226607; 650294; 660664
GHnc+CBM50 (1): 194973
GT1 (7): 680797; 653109; 554491; 165828; 687999; 593595; 654540
GT2 (17): 614338; 694968; 734391; 627271; 73011; 589584; 474961; 728869; 670019; 672538; 641977; 650488; 687795; 685099; 671691; 612861; 615815
GT3 (1): 684690
GT4 (6): 648562; 697629; 595586; 671238; 704004; 678435
GT8 (5): 647598; 671169; 391157; 649890; 695573
GT15 (3): 577984; 672468; 53614
GT20 (3): 579394; 738468; 693065
GT21 (1): 690077
GT22 (4): 689215; 438379; 597430; 597893
GT24 (1): 645204
GT31 (1): 653699
GT32 (2): 437518; 448467
GT33 (1): 230987
GT34 (4): 578674; 161273; 700824; 596244
GT35 (1): 645624
GT39 (3): 644830; 684750; 659271
GT41 (1): 697847
GT48 (1): 694220
GT50 (1): 4902
GT57 (2): 631866; 686562
GT58 (1): 650706
GT59 (1): 620018
GT62 (3): 650623; 662158; 643254
GT66 (1): 623848
GT69 (4): 602097; 697651; 319693; 597460
GT71 (2): 708179; 654402
GT76 (1): 466941
GT90 (3): 584394; 651768; 57944
GTnc (20): 695395; 256836; 123024; 659621; 568707; 715287; 571388; 573453; 581740; 671754; 699638; 584889; 37253; 576417; 644442; 592805; 646166; 238409; 631048; 588850
PL1 (3): 590966; 722460; 626329
PL3 (1): 590741
PL4 (3): 722356; 305375; 737300
CE1 (2): 585139; 583472
CE3 (2): 646065; 695938
CE4 (1): 700875
CE5 (46): 692579; 329186; 597823; 649771; 675647; 589384; 389403; 738677; 691984; 570053; 641742; 600634; 617663; 692871; 574601; 550675; 731236; 676130; 583921; 684311; 550731; 683977; 734214; 655485; 739716; 589396; 675530; 627599; 634164; 561020; 693044; 590601; 592600; 732094; 682148; 574563; 575313; 702472; 722237; 693089; 629377; 667518; 696306; 582818; 620829; 585200
CE8 (3): 116681; 588964; 231905
CE9 (2): 302245; 158842
CE12 (5): 90446; 586197; 669451; 669971; 724482
CE16 (2): 286888; 628689
CEnc (3): 702550; 612397; 104879
AA1 (11): 2725; 664093; 577907; 666536; 594437; 623128; 695996; 581930; 578562; 581144; 660978
AA2 (11): 203654; 247243; 619853; 677608; 293136; 697600; 663258; 265807; 655301; 659029; 586678
AA3 (9): 26591; 74254; 672993; 692566; 690822; 642295; 594693; 683444; 608559
AA5 (2): 606783; 578325
AA6 (1): 579990
AA7 (1): 586903
AA8 (3): 652212; 701745; 481126
AA9 (27): 562080; 613261; 727721; 639492; 591505; 719100; 576683; 695372; 641664; 595957; 737315; 701266; 652585; 667508; 672550; 689789; 481685; 551842; 445494; 695602; 703688; 596349; 591441; 573873; 701009; 660402; 717064
AA9+CBM1 (1): 649946
AA11 (7): 697086; 698913; 560330; 584423; 672711; 595150; 213042
AA12 (4): 558085; 718733; 595284; 611427
AA14 (1): 579062
AA16 (2): 135346; 733319
CBM12 (1): 612253
CBM18 (3): 721230; 73196; 734125
CBM18+AA1 (1): 451466
CBM18+CBM18+CBM18 (2): 577191; 655210
CBM18+CBM18+GH18 (4): 135440; 630268; 635944; 666620
CBM18+CE4 (1): 570026
CBM18+CE4+CBM18+CBM18 (1): 643712
CBM18+GH128 (1): 694216
CBM18+GH16 (1): 517460
CBM18+GH18 (1): 698173
CBM21 (1): 593470
CBM24 (1): 702390
CBM32+AA5 (1): 599164
CBM48 (2): 82141; 563296
CBM48+GH13 (1): 622081
CBM50 (3): 572270; 212560; 702391
CBM50+CBM18+CBM18+CBM18+CBM18 (1): 650705
CBM50+CBM18+GH18 (1): 726502
CBM50+CBM50+CBM18+GH18 (1): 666770
CBM50+CBM50+CBM50 (1): 643814
CBM50+CBM50+CBM50+CBM50+CBM50 (1): 644228
CBM52 (1): 696866
CBM63 (1): 712199
CBM87+CE18 (2): 250452; 700958
CBMnc (1): 668293